LPS lipid A biosynthesis in Billgrantia gudaonensis

Class: Bacterial outer membrane biogenesis. Proteins placed by automatic annotation (unreviewed entries).

Member: glucosamine-1-phosphate N-acetyltransferase (EC 2.3.1.157); UDP-N-acetylglucosamine diphosphorylase (EC 2.7.7.23). Genes: glmU (SAMN04487954_10239, A0A1G8PCS7)
  alpha-D-glucosamine 1-phosphate + acetyl-CoA = N-acetyl-alpha-D-glucosamine 1-phosphate + CoA + H(+) [RHEA:13725]
  N-acetyl-alpha-D-glucosamine 1-phosphate + UTP + H(+) = UDP-N-acetyl-alpha-D-glucosamine + diphosphate [RHEA:13509]
Member: UDP-3-O-(3-hydroxymyristoyl)glucosamine N-acyltransferase (EC 2.3.1.191). Genes: lpxD (SAMN04487954_103284, A0A1G8RPP0)
  a UDP-3-O-[(3R)-3-hydroxyacyl]-alpha-D-glucosamine + a (3R)-hydroxyacyl-[ACP] = a UDP-2-N,3-O-bis[(3R)-3-hydroxyacyl]-alpha-D-glucosamine + holo-[ACP] + H(+) [RHEA:53836]
Member: lipid-A-disaccharide synthase (EC 2.4.1.182). Genes: lpxB (SAMN04487954_103281, A0A1G8RP64)
  a lipid X + a UDP-2-N,3-O-bis[(3R)-3-hydroxyacyl]-alpha-D-glucosamine = a lipid A disaccharide + UDP + H(+) [RHEA:67828]
